Pyrimidine metabolism - Streptococcus milleri
KEGG pathway smie00240
Organism: Streptococcus milleri (Prokaryotes > Bacteria > Bacilli > Streptococcus)
Genes are placed on KEGG's reference pathway by orthology. The organism may not use every step.
Class: Metabolism > Nucleotide metabolism

Pyrimidine deoxyribonucleotide biosynthesis, UDP => dTTP (module M00938, complete in this genome):
1. UDP => dUDP. dUDP + Thioredoxin disulfide + H2O <=> Thioredoxin + UDP (R02018, EC 1.17.4.1). Catalysed by ribonucleoside-diphosphate reductase alpha chain: nrdE (NCTC11169_01267); ribonucleoside-diphosphate reductase beta chain: nrdF (NCTC11169_01268).
2. dUDP <=> dUTP. ATP + dUDP <=> ADP + dUTP (R02331, EC 2.7.4.6). Catalysed by nucleoside-diphosphate kinase: ndk (NCTC11169_00764).
3. dUTP => dUMP. dUTP + H2O <=> dUMP + Diphosphate (R02100, EC 3.6.1.23). Catalysed by dUTP diphosphatase: dut (NCTC11169_00175).
4. dUMP => dTMP. dUMP + 5,10-Methylenetetrahydrofolate <=> Dihydrofolate + dTMP (R02101, EC 2.1.1.45). Catalysed by thymidylate synthase: thyA (NCTC11169_00743).
5. dTMP => dTDP. ATP + dTMP <=> ADP + dTDP (R02094, EC 2.7.4.9). Catalysed by dTMP kinase: tmk (NCTC11169_00450).
6. dTDP <=> dTTP. ATP + dTDP <=> ADP + dTTP (R02093, EC 2.7.4.6). Catalysed by nucleoside-diphosphate kinase: ndk.

Pyrimidine ribonucleotide biosynthesis, UMP => UDP/UTP,CDP/CTP (module M00052, complete in this genome):
1. UMP <=> UDP. ATP + UMP <=> ADP + UDP (R00158, EC 2.7.4.22). Catalysed by uridylate kinase: pyrH (NCTC11169_00506).
2. UDP <=> UTP. ATP + UDP <=> ADP + UTP (R00156, EC 2.7.4.6). Catalysed by nucleoside-diphosphate kinase: ndk.
3. UTP => CTP. ATP + UTP + Ammonia <=> ADP + Orthophosphate + CTP (R00571, EC 6.3.4.2). Catalysed by CTP synthase: pyrG (NCTC11169_01488). Alternatively: ATP + UTP + L-Glutamine + H2O <=> ADP + Orthophosphate + CTP + L-Glutamate (R00573, EC 6.3.4.2). Catalysed by CTP synthase: pyrG.
4. CTP <=> CDP. ATP + CDP <=> ADP + CTP (R00570, EC 2.7.4.6). Catalysed by nucleoside-diphosphate kinase: ndk.

Deoxyribonucleotide biosynthesis, ADP/GDP/CDP/UDP => dATP/dGTP/dCTP/dUTP (module M00053, complete in this genome):
1. ADP => dADP. dADP + Thioredoxin disulfide + H2O <=> Thioredoxin + ADP (R02017, EC 1.17.4.1). Catalysed by ribonucleoside-diphosphate reductase alpha chain: nrdE; ribonucleoside-diphosphate reductase beta chain: nrdF.
2. dADP => dATP. ATP + dADP <=> ADP + dATP (R01137, EC 2.7.4.6). Catalysed by nucleoside-diphosphate kinase: ndk.
3. New starting compound: GDP => dGDP. dGDP + Thioredoxin disulfide + H2O <=> GDP + Thioredoxin (R02019, EC 1.17.4.1). Catalysed by ribonucleoside-diphosphate reductase alpha chain: nrdE; ribonucleoside-diphosphate reductase beta chain: nrdF.
4. dGDP => dGTP. ATP + dGDP <=> ADP + dGTP (R01857, EC 2.7.4.6). Catalysed by nucleoside-diphosphate kinase: ndk.
5. New starting compound: CDP => dCDP. dCDP + Thioredoxin disulfide + H2O <=> Thioredoxin + CDP (R02024, EC 1.17.4.1). Catalysed by ribonucleoside-diphosphate reductase alpha chain: nrdE; ribonucleoside-diphosphate reductase beta chain: nrdF.
6. dCDP <=> dCTP. ATP + dCDP <=> ADP + dCTP (R02326, EC 2.7.4.6). Catalysed by nucleoside-diphosphate kinase: ndk.
7. New starting compound: UDP => dUDP. Reaction R02018 (nrdE, nrdF), as in step 1 of module M00938.
8. dUDP <=> dUTP. Reaction R02331 (ndk), as in step 2 of module M00938.

De novo pyrimidine biosynthesis, glutamine (+ PRPP) => UMP (module M00051, partly present):
1. L-Glutamine => Carbamoyl phosphate. 2 ATP + L-Glutamine + HCO3- + H2O <=> 2 ADP + Orthophosphate + L-Glutamate + Carbamoyl phosphate (R00575, EC 6.3.5.5). Catalysed by carbamoyl-phosphate synthase large subunit: carB (NCTC11169_00773); carbamoyl-phosphate synthase small subunit: carA (NCTC11169_00772).
2. Carbamoyl phosphate => N-Carbamoyl-L-aspartate. Carbamoyl phosphate + L-Aspartate <=> Orthophosphate + N-Carbamoyl-L-aspartate (R01397, EC 2.1.3.2). Catalysed by aspartate carbamoyltransferase catalytic subunit: pyrB (NCTC11169_00771).
3. N-Carbamoyl-L-aspartate <=> (S)-Dihydroorotate. (S)-Dihydroorotate + H2O <=> N-Carbamoyl-L-aspartate (R01993, EC 3.5.2.3). Catalysed by dihydroorotase: pyrC (NCTC11169_00817).
4. (S)-Dihydroorotate <=> Orotate. (S)-Dihydroorotate + Fumarate <=> Orotate + Succinate (R01867, EC 1.3.98.1). Catalysed by dihydroorotate dehydrogenase (fumarate): pyrDa (NCTC11169_01664). Alternatively: (S)-Dihydroorotate + NAD+ <=> Orotate + H+ + NADH (R01869, EC 1.3.1.14). Catalysed by dihydroorotate dehydrogenase electron transfer subunit: pyrK (NCTC11169_00781); dihydroorotate dehydrogenase (NAD+) catalytic subunit: pyrD (NCTC11169_00782).
5. Orotate + 5-Phospho-alpha-D-ribose 1-diphosphate <=> Orotidine 5'-phosphate. Orotidine 5'-phosphate + Diphosphate <=> Orotate + 5-Phospho-alpha-D-ribose 1-diphosphate (R01870, EC 2.4.2.10). Catalysed by orotate phosphoribosyltransferase: pyrE (NCTC11169_00785).
6. Orotidine 5'-phosphate => UMP. Orotidine 5'-phosphate <=> UMP + CO2 (R00965, EC 4.1.1.23). Catalysed by orotidine-5'-phosphate decarboxylase: pyrF (NCTC11169_00783).

Further reactions:
  3-Oxopropanoate => 3-Hydroxypropanoate. 3-Hydroxypropanoate + NADP+ <=> 3-Oxopropanoate + NADPH + H+ (R09289, EC 1.1.1.-). Catalysed by 3-hydroxy acid dehydrogenase / malonic semialdehyde reductase: ydfG_2 (NCTC11169_01399).
  Uracil => UMP. UMP + Diphosphate <=> Uracil + 5-Phospho-alpha-D-ribose 1-diphosphate (R00966, EC 2.4.2.9). Catalysed by uracil phosphoribosyltransferase: upp (NCTC11169_00440); pyrimidine operon attenuation protein / uracil phosphoribosyltransferase: pyrR (NCTC11169_00769).
  UMP => Uridine. UMP + H2O <=> Uridine + Orthophosphate (R00963, EC 3.1.3.-). Catalysed by pyrimidine 5'-nucleotidase: yjjG (NCTC11169_01847).
  Uridine => UMP. ATP + Uridine <=> ADP + UMP (R00964, EC 2.7.1.48). Catalysed by uridine kinase: udK (NCTC11169_00704), udk (NCTC11169_01764).
  Uridine => UMP. UTP + Uridine <=> UDP + UMP (R00967). Catalysed by uridine kinase: udK, udk.
  Uridine => UMP. GTP + Uridine <=> GDP + UMP (R00968, EC 2.7.1.48). Catalysed by uridine kinase: udK, udk.
  Uridine => UMP. ITP + Uridine <=> IDP + UMP (R00970). Catalysed by uridine kinase: udK, udk.
  Uridine <=> Uracil. Uridine + Orthophosphate <=> Uracil + alpha-D-Ribose 1-phosphate (R01876, EC 2.4.2.2). Catalysed by pyrimidine-nucleoside phosphorylase: pdp (NCTC11169_00960).
  Uridine => UMP. dGTP + Uridine <=> dGDP + UMP (R01880). Catalysed by uridine kinase: udK, udk.
  Uridine => UMP. dTTP + Uridine <=> dTDP + UMP (R02097). Catalysed by uridine kinase: udK, udk.
  Uridine => UMP. dCTP + Uridine <=> dCDP + UMP (R02327). Catalysed by uridine kinase: udK, udk.
  Uridine => UMP. dUTP + Uridine <=> dUDP + UMP (R02332). Catalysed by uridine kinase: udK, udk.
  dUMP => dUDP. ATP + dUMP <=> ADP + dUDP (R02098, EC 2.7.4.9). Catalysed by dTMP kinase: tmk.
  dUMP => Deoxyuridine. dUMP + H2O <=> Deoxyuridine + Orthophosphate (R02102, EC 3.1.3.-). Catalysed by pyrimidine 5'-nucleotidase: yjjG.
  Deoxyuridine => dUMP. ATP + Deoxyuridine <=> ADP + dUMP (R02099, EC 2.7.1.21). Catalysed by thymidine kinase: tdk (NCTC11169_00872).
  Deoxyuridine <=> Uracil. Deoxyuridine + Orthophosphate <=> Uracil + 2-Deoxy-D-ribose 1-phosphate (R02484, EC 2.4.2.2). Catalysed by pyrimidine-nucleoside phosphorylase: pdp.
  dTMP => Thymidine. dTMP + H2O <=> Thymidine + Orthophosphate (R01569, EC 3.1.3.-). Catalysed by pyrimidine 5'-nucleotidase: yjjG.
  Thymidine => dTMP. ATP + Thymidine <=> ADP + dTMP (R01567, EC 2.7.1.21). Catalysed by thymidine kinase: tdk.
  Thymidine <=> Thymine + 2-Deoxy-D-ribose 1-phosphate. Thymidine + Orthophosphate <=> Thymine + 2-Deoxy-D-ribose 1-phosphate (R01570, EC 2.4.2.2). Catalysed by pyrimidine-nucleoside phosphorylase: pdp.
  UTP => dUTP. UTP + Formate <=> dUTP + CO2 + H2O (R11635, EC 1.1.98.6). Catalysed by ribonucleoside-triphosphate reductase (formate): nrdD_2 (NCTC11169_01793).
  Cytosine <=> Cytidine. Cytidine + Orthophosphate <=> Cytosine + alpha-D-Ribose 1-phosphate (R02296, EC 2.4.2.2). Catalysed by pyrimidine-nucleoside phosphorylase: pdp.
  Cytidine => CMP. ATP + Cytidine <=> ADP + CMP (R00513, EC 2.7.1.48). Catalysed by uridine kinase: udK, udk.
  CMP => Cytidine. CMP + H2O <=> Cytidine + Orthophosphate (R00511, EC 3.1.3.-). Catalysed by pyrimidine 5'-nucleotidase: yjjG.
  Cytidine => CMP. UTP + Cytidine <=> UDP + CMP (R00516). Catalysed by uridine kinase: udK, udk.
  CMP <=> CDP. ATP + CMP <=> ADP + CDP (R00512, EC 2.7.4.25). Catalysed by CMP/dCMP kinase: cmk (NCTC11169_00696).
  dCMP => dUMP. dCMP + H2O <=> dUMP + Ammonia (R01663, EC 3.5.4.12). Catalysed by dCMP deaminase: ribD (NCTC11169_00934).
  dCMP => Deoxycytidine. dCMP + H2O <=> Deoxycytidine + Orthophosphate (R01664, EC 3.1.3.-). Catalysed by pyrimidine 5'-nucleotidase: yjjG.
  dCMP <=> dCDP. ATP + dCMP <=> ADP + dCDP (R01665, EC 2.7.4.25). Catalysed by CMP/dCMP kinase: cmk.
  2'-Deoxy-5-hydroxymethylcytidine-5'-diphosphate => 2'-Deoxy-5-hydroxymethylcytidine-5'-triphosphate. 2'-Deoxy-5-hydroxymethylcytidine-5'-diphosphate + ATP <=> 2'-Deoxy-5-hydroxymethylcytidine-5'-triphosphate + ADP (R00139, EC 2.7.4.6). Catalysed by nucleoside-diphosphate kinase: ndk.
  Deoxycytidine => Deoxyuridine. Deoxycytidine + H2O <=> Deoxyuridine + Ammonia (R02485, EC 3.5.4.5). Catalysed by cytidine deaminase: cdd (NCTC11169_00958).
  Cytidine => CMP. GTP + Cytidine <=> GDP + CMP (R00517, EC 2.7.1.48). Catalysed by uridine kinase: udK, udk.
  Cytidine => CMP. dATP + Cytidine <=> dADP + CMP (R01548). Catalysed by uridine kinase: udK, udk.
  Cytidine => Uridine. Cytidine + H2O <=> Uridine + Ammonia (R01878, EC 3.5.4.5). Catalysed by cytidine deaminase: cdd.
  Cytidine => CMP. dGTP + Cytidine <=> dGDP + CMP (R02091). Catalysed by uridine kinase: udK, udk.
  Cytidine => CMP. dCTP + Cytidine <=> dCDP + CMP (R02371). Catalysed by uridine kinase: udK, udk.
  Cytidine => CMP. dUTP + Cytidine <=> dUDP + CMP (R02372). Catalysed by uridine kinase: udK, udk.
  CTP => dCTP. CTP + Formate <=> dCTP + CO2 + H2O (R11636, EC 1.1.98.6). Catalysed by ribonucleoside-triphosphate reductase (formate): nrdD_2.

Modules complete in this genome:
  Pyrimidine ribonucleotide biosynthesis, UMP => UDP/UTP,CDP/CTP (M00052)
  Deoxyribonucleotide biosynthesis, ADP/GDP/CDP/UDP => dATP/dGTP/dCTP/dUTP (M00053)
  Pyrimidine deoxyribonucleotide biosynthesis, UDP => dTTP (M00938)
